MapMan bin: Lipid metabolism > fatty acid biosynthesis > citrate shuttle > cytosolic NADP-dependent malic enzyme
Species: Musa acuminata
Database: MapMan bin assignment (PLAZA 5.0)
Identifier: 5.1.1.4
Parent bin: Lipid metabolism > fatty acid biosynthesis > citrate shuttle

Genes assigned to this bin (4):
Ma03_g32890, Ma06_g22580, Ma07_g13580, Ma10_g21340
